RNA processing > RNA 3'-end processing > mRNA polyadenylation > Cleavage and Polyadenylation Specificity Factor (CPSF) complex > component CPSF100/Ydh1
Oryza sativa Kitaake, MapMan bin assignment (PLAZA 5.0)

Identifier: 16.3.1.2.2
Parent bin: RNA processing > RNA 3'-end processing > mRNA polyadenylation > Cleavage and Polyadenylation Specificity Factor (CPSF) complex

Genes assigned to this bin (1):
- OsKitaake09g206200
